Organism: Clostridium butyricum E4 str. BoNT E BL5262. Proteins placed by automatic annotation (unreviewed entries).

Sub-pathway: GDP-L-fucose from GDP-alpha-D-mannose
Step 2 of 2: GDP-L-fucose synthase (EC 1.1.1.271). Genes: fcl (CLP_1360, C4IKC0)
  GDP-beta-L-fucose + NADP(+) = GDP-4-dehydro-alpha-D-rhamnose + NADPH + H(+) [RHEA:18885]

Pathway: GDP-L-fucose biosynthesis via de novo pathway (nucleotide-sugar biosynthesis) in Clostridium butyricum E4 str. BoNT E BL5262.
